Alginate biosynthesis in Streptomyces liliifuscus

Class: Glycan biosynthesis. Proteins placed by automatic annotation (unreviewed entries).

Other members. Genes: JEQ17_08420 (A0A7T7I201)
